Vitamins and Cofactor Biosynthesis in Nostoc calcicola FACHB 389
Subsystem of EMBL GEMs Nostoc calcicola FACHB 389, a genome-scale metabolic model of Nostoc calcicola FACHB 389. It holds 6 reactions and 4 genes.
The model file names no subsystems; reactions are grouped by the subsystem or pathway that their identifiers have in BiGG, VMH, KEGG or MetaCyc, so a group may be only a fragment of its pathway.

1. Oxygen Independent coproporphyrinogen-III oxidase (CPPPGOAN2)
   2 S-Adenosyl-L-methionine + Coproporphyrinogen III + 2 NADPH + 2 Ferredoxin (oxidized form 4:2) => 2 CO2 + 2 5'-Deoxyadenosine + 2 H+ + 2 L-Methionine + 2 NADP+ + Protoporphyrinogen IX + 2 Ferredoxin (reduced form 4:2)  (cytosol)
   Genes: WP_073642372.1

2. Hydroxymethylpyrimidine kinase (CTP) (HMPK2)
   4-Amino-5-hydroxymethyl-2-methylpyrimidine + CTP => 4-Amino-2-methyl-5-phosphomethylpyrimidine + CDP + H+  (cytosol)
   Genes: WP_073641359.1

3. Hydroxymethylpyrimidine kinase (UTP) (HMPK3)
   4-Amino-5-hydroxymethyl-2-methylpyrimidine + UTP => 4-Amino-2-methyl-5-phosphomethylpyrimidine + H+ + UDP  (cytosol)
   Genes: WP_073641359.1

4. Hydroxymethylpyrimidine kinase (GTP) (HMPK4)
   4-Amino-5-hydroxymethyl-2-methylpyrimidine + GTP => 4-Amino-2-methyl-5-phosphomethylpyrimidine + GDP + H+  (cytosol)
   Genes: WP_073641359.1

5. 5,10-methylenetetrahydrofolate reductase (FADH2) (MTHFR), EC 1.7.99.5
   FADH2 + H+ + 5,10-Methylenetetrahydrofolate => 5-Methyltetrahydrofolate + FAD  (cytosol)
   Genes: WP_073638853.1

6. Phosphopantothenate-cysteine ligase (PPNCL), EC 6.3.2.5
   D-4'-Phosphopantothenate + CTP + L-Cysteine => N-((R)-4-Phosphopantothenoyl)-L-cysteine + CDP + H+ + Phosphate  (cytosol)
   Genes: WP_073641822.1